A KEGG organism pathway
Organism: Dactylosporangium sp. AC04546 (Prokaryotes > Bacteria > Actinomycetota > Dactylosporangium)
Genes are placed on KEGG's reference pathway by orthology. The organism may not use every step.
Only part of this genome's gene assignments is listed here.

Reactions
GTP => 2,5-Diamino-6-(5-phospho-D-ribosylamino)pyrimidin-4(3H)-one. GTP + 4 H2O <=> Formate + 2,5-Diamino-6-(5-phospho-D-ribosylamino)pyrimidin-4(3H)-one + 2 Orthophosphate (R00425, EC 3.5.4.25). Catalysed by GTP cyclohydrolase II: ribA (KZZ52_40355); 3,4-dihydroxy 2-butanone 4-phosphate synthase / GTP cyclohydrolase II: KZZ52_48095.
2,5-Diamino-6-(5-phospho-D-ribosylamino)pyrimidin-4(3H)-one => 5-Amino-6-(5'-phosphoribosylamino)uracil. 2,5-Diamino-6-(5-phospho-D-ribosylamino)pyrimidin-4(3H)-one + H2O <=> 5-Amino-6-(5'-phosphoribosylamino)uracil + Ammonia (R03459, EC 3.5.4.26). Catalysed by diaminohydroxyphosphoribosylaminopyrimidine deaminase / 5-amino-6-(5-phosphoribosylamino)uracil reductase: ribD (KZZ52_48105).
5-Amino-6-(5'-phosphoribosylamino)uracil => 5-Amino-6-(5'-phospho-D-ribitylamino)uracil. 5-Amino-6-(5'-phospho-D-ribitylamino)uracil + NADP+ <=> 5-Amino-6-(5'-phosphoribosylamino)uracil + NADPH + H+ (R03458, EC 1.1.1.193). Catalysed by diaminohydroxyphosphoribosylaminopyrimidine deaminase / 5-amino-6-(5-phosphoribosylamino)uracil reductase: ribD.
D-Ribulose 5-phosphate => L-3,4-Dihydroxybutan-2-one 4-phosphate. D-Ribulose 5-phosphate <=> L-3,4-Dihydroxybutan-2-one 4-phosphate + Formate (R07281, EC 4.1.99.12). Catalysed by 3,4-dihydroxy 2-butanone 4-phosphate synthase / GTP cyclohydrolase II: KZZ52_48095.
5-Amino-6-(1-D-ribitylamino)uracil + L-3,4-Dihydroxybutan-2-one 4-phosphate => 6,7-Dimethyl-8-(D-ribityl)lumazine. 5-Amino-6-(1-D-ribitylamino)uracil + L-3,4-Dihydroxybutan-2-one 4-phosphate <=> 6,7-Dimethyl-8-(D-ribityl)lumazine + 2 H2O + Orthophosphate (R04457, EC 2.5.1.78). Catalysed by 6,7-dimethyl-8-ribityllumazine synthase: ribH (KZZ52_48090).

This pathway is Riboflavin metabolism - Dactylosporangium sp. AC04546.
KEGG pathway dact00740
Class: Metabolism > Metabolism of cofactors and vitamins
